Glycolysis in Mycetocola tolaasinivorans

Class: Carbohydrate degradation. Proteins placed by automatic annotation (unreviewed entries).

Sub-pathway: D-glyceraldehyde 3-phosphate and glycerone phosphate from D-glucose
Step 2 of 4: glucose-6-phosphate isomerase (EC 5.3.1.9). Genes: D9V32_12050 (A0A3L7A3Y2)
  alpha-D-glucose 6-phosphate = beta-D-fructose 6-phosphate [RHEA:11816]
Step 3 of 4: 6-phosphofructokinase (EC 2.7.1.11). Genes: pfkA (D9V32_11905, A0A3L7A3D4)
  beta-D-fructose 6-phosphate + ATP = beta-D-fructose 1,6-bisphosphate + ADP + H(+) [RHEA:16109]
Step 4 of 4: fructose-bisphosphate aldolase (EC 4.1.2.13). Genes: D9V32_05820 (A0A3L7A7N8)
  beta-D-fructose 1,6-bisphosphate = D-glyceraldehyde 3-phosphate + dihydroxyacetone phosphate [RHEA:14729]

Sub-pathway: D-glyceraldehyde 3-phosphate from glycerone phosphate
Step 1 of 1: triose-phosphate isomerase (EC 5.3.1.1). Genes: tpiA (D9V32_13025, A0A3L7A1U8)
  D-glyceraldehyde 3-phosphate = dihydroxyacetone phosphate [RHEA:18585]

Sub-pathway: pyruvate from D-glyceraldehyde 3-phosphate
Step 2 of 5: phosphoglycerate kinase (EC 2.7.2.3). Genes: pgk (D9V32_13020, A0A3L7A4Q3)
  (2R)-3-phosphoglycerate + ATP = (2R)-3-phospho-glyceroyl phosphate + ADP [RHEA:14801]
Step 3 of 5: phosphoglycerate mutase (2,3-diphosphoglycerate-dependent) (EC 5.4.2.11); phosphoglycerate mutase (2,3-diphosphoglycerate-independent) (EC 5.4.2.12). Genes: gpmA (D9V32_02750, A0A3L7AAZ9)
  (2R)-2-phosphoglycerate = (2R)-3-phosphoglycerate [RHEA:15901]
Step 4 of 5: phosphopyruvate hydratase (EC 4.2.1.11). Genes: eno (D9V32_14145, A0A3L7A044)
  (2R)-2-phosphoglycerate = phosphoenolpyruvate + H2O [RHEA:10164]
Step 5 of 5: pyruvate kinase (EC 2.7.1.40). Genes: pyk (D9V32_05170, A0A3L7AB14)
  pyruvate + ATP = phosphoenolpyruvate + ADP + H(+) [RHEA:18157]
